Glycogen biosynthesis in Chitinophaga ginsengisegetis

Class: Glycan biosynthesis. Proteins placed by automatic annotation (unreviewed entries).

Member: starch synthase (EC 2.4.1.21). Genes: glgA (SAMN05660461_5566, A0A1T5PAN2)
  [(1->4)-alpha-D-glucosyl](n) + ADP-alpha-D-glucose = [(1->4)-alpha-D-glucosyl](n+1) + ADP + H(+) [RHEA:18189]
Other members. Genes: glgB (SAMN05660461_0769, A0A1T5N922)
